Lipoprotein biosynthesis (N-acyl transfer) in Agrococcus jejuensis

Class: Protein modification. Proteins placed by automatic annotation (unreviewed entries).

Member: apolipoprotein N-acyltransferase (EC 2.3.1.269). Genes: lnt (SAMN04489720_3229, A0A1G8H612)
  N-terminal S-1,2-diacyl-sn-glyceryl-L-cysteinyl-[lipoprotein] + a glycerophospholipid = N-acyl-S-1,2-diacyl-sn-glyceryl-L-cysteinyl-[lipoprotein] + a 2-acyl-sn-glycero-3-phospholipid + H(+) [RHEA:48228]
